Ubiquinone and other terpenoid-quinone biosynthesis - Artemia franciscana
KEGG pathway afra00130
Organism: Artemia franciscana (Eukaryotes > Animals > other Arthropods > Crustaceans)
Projected from a reference pathway through KEGG orthologs, so not all of it need apply to this organism.
Only part of this genome's gene assignments is listed here.
Class: Metabolism > Metabolism of cofactors and vitamins

Ubiquinone (UQ), also called coenzyme Q, and plastoquinone (PQ) are electron carriers in oxidative phosphorylation and photosynthesis, respectively. The quinoid nucleus of ubiquinone is derived from the shikimate pathway; 4-hydroxybenzoate is directly formed from chorismate in bacteria, while it can be formed from either chorismate or tyrosine in yeast. The following biosynthesis of terpenoid moiety involves reactions of prenylation, decarboxylation, and three hydroxylations alternating with three methylations. The order of these reactions are somewhat different between bacteria and yeast. Phylloquinone (vitamin K1), menaquinone (vitamin K2), and tocopherol (vitamin E) are fat-soluble vitamins. Phylloquinone is a compound present in all photosynthetic plants serving as a cofactor for photosystem I-mediated electron transport. Menaquinone is an obligatory component of the electron-transfer pathway in bacteria.

Ubiquinone biosynthesis, eukaryotes, 4-hydroxybenzoate + polyprenyl-PP => ubiquinone (module M00128, complete in this genome)
Step 1: 4-Hydroxybenzoate + all-trans-Polyprenyl diphosphate => 4-Hydroxy-3-polyprenylbenzoate. all-trans-Polyprenyl diphosphate + 4-Hydroxybenzoate <=> 4-Hydroxy-3-polyprenylbenzoate + Diphosphate (R05000, EC 2.5.1.39). Catalysed by 4-hydroxybenzoate polyprenyltransferase: Coq2 (136037716).
Step 2: 4-Hydroxy-3-polyprenylbenzoate => 3,4-Dihydroxy-5-polyprenylbenzoate. 4-Hydroxy-3-polyprenylbenzoate + 2 Reduced [2Fe-2S] ferredoxin + Oxygen + 2 H+ <=> 3,4-Dihydroxy-5-polyprenylbenzoate + 2 Oxidized [2Fe-2S] ferredoxin + H2O (R08770, EC 1.14.15.45). Catalysed by 4-hydroxy-3-polyprenylbenzoate 5-hydroxylase / 2-methoxy-6-polyprenylphenol 4-hydroxylase: Coq6 (136029103).
Step 3: 3,4-Dihydroxy-5-polyprenylbenzoate => 3-Methoxy-4-hydroxy-5-polyprenylbenzoate. 3,4-Dihydroxy-5-polyprenylbenzoate + S-Adenosyl-L-methionine <=> 3-Methoxy-4-hydroxy-5-polyprenylbenzoate + S-Adenosyl-L-homocysteine (R08771, EC 2.1.1.114). Catalysed by polyprenyldihydroxybenzoate methyltransferase / 3-demethylubiquinol 3-O-methyltransferase: 136037161.
Step 4: 3-Methoxy-4-hydroxy-5-polyprenylbenzoate => 2-Polyprenyl-6-methoxyphenol. 3-Methoxy-4-hydroxy-5-polyprenylbenzoate <=> 2-Polyprenyl-6-methoxyphenol + CO2 (R08772, EC 4.1.1.130). Catalysed by 4-hydroxy-3-methoxy-5-polyprenylbenzoate decarboxylase: Coq4 (136037019).
Step 5: 2-Polyprenyl-6-methoxyphenol => 2-Methoxy-6-all-trans-polyprenyl-1,4-benzoquinol. 2-Polyprenyl-6-methoxyphenol + 2 Reduced [2Fe-2S] ferredoxin + Oxygen + 2 H+ <=> 2-Methoxy-6-all-trans-polyprenyl-1,4-benzoquinol + 2 Oxidized [2Fe-2S] ferredoxin + H2O (R13426, EC 1.14.15.46). Catalysed by 4-hydroxy-3-polyprenylbenzoate 5-hydroxylase / 2-methoxy-6-polyprenylphenol 4-hydroxylase: Coq6.
Step 6: 2-Methoxy-6-all-trans-polyprenyl-1,4-benzoquinol => 5-Methoxy-2-methyl-3-(all-trans-polyprenyl)benzene-1,4-diol. S-Adenosyl-L-methionine + 2-Methoxy-6-all-trans-polyprenyl-1,4-benzoquinol <=> S-Adenosyl-L-homocysteine + 5-Methoxy-2-methyl-3-(all-trans-polyprenyl)benzene-1,4-diol (R09737, EC 2.1.1.201). Catalysed by 2-methoxy-6-polyprenyl-1,4-benzoquinol methylase: Coq5 (136025963).
Step 7: 5-Methoxy-2-methyl-3-(all-trans-polyprenyl)benzene-1,4-diol <=> 2-Polyprenyl-3-methyl-6-methoxy-1,4-benzoquinone. Reaction R13456.
Step 8: 2-Polyprenyl-3-methyl-6-methoxy-1,4-benzoquinone => 2-Polyprenyl-3-methyl-5-hydroxy-6-methoxy-1,4-benzoquinone. 2-Polyprenyl-3-methyl-6-methoxy-1,4-benzoquinone + NADH + Oxygen <=> 2-Polyprenyl-3-methyl-5-hydroxy-6-methoxy-1,4-benzoquinone + NAD+ + H2O (R13408, EC 1.14.13.253). Catalysed by 3-demethoxyubiquinone 3-hydroxylase (NADH): Coq7 (136035429).
Step 9: 2-Polyprenyl-3-methyl-5-hydroxy-6-methoxy-1,4-benzoquinone <=> Ubiquinone. 2-Polyprenyl-3-methyl-5-hydroxy-6-methoxy-1,4-benzoquinone + S-Adenosyl-L-methionine <=> Ubiquinone + S-Adenosyl-L-homocysteine (R08781, EC 2.1.1.64). Catalysed by polyprenyldihydroxybenzoate methyltransferase / 3-demethylubiquinol 3-O-methyltransferase: 136037161.

Further reactions
  Vitamin K1 epoxide => Phylloquinone. Phylloquinone + Oxidized dithiothreitol + H2O <=> Vitamin K1 epoxide + Dithiothreitol (R03511, EC 1.17.4.4). Catalysed by vitamin-K-epoxide reductase (warfarin-sensitive): Vkor (136033765).
  2,3-Epoxymenaquinone => Menaquinone. 2,3-Epoxymenaquinone + Dithiothreitol <=> Menaquinone + Oxidized dithiothreitol + H2O (R09992, EC 1.17.4.4). Catalysed by vitamin-K-epoxide reductase (warfarin-sensitive): Vkor.
  L-Tyrosine => 3-(4-Hydroxyphenyl)pyruvate. L-Tyrosine + 2-Oxoglutarate <=> 3-(4-Hydroxyphenyl)pyruvate + L-Glutamate (R00734, EC 2.6.1.5). Catalysed by tyrosine aminotransferase: Tat (136028220).
  3-(4-Hydroxyphenyl)pyruvate => Homogentisate. 3-(4-Hydroxyphenyl)pyruvate + Oxygen <=> Homogentisate + CO2 (R02521, EC 1.13.11.27). Catalysed by 4-hydroxyphenylpyruvate dioxygenase: 136033710.
  4-Coumarate => p-Coumaroyl-CoA. ATP + 4-Coumarate + CoA <=> AMP + Diphosphate + p-Coumaroyl-CoA (R01616, EC 6.2.1.12). Catalysed by 4-coumarate--CoA ligase: 136024938, 136025068, 136029461, 136029919, 136029922, 136030049, 136040341, 136040582, 136040882.
  2-Hexaprenyl-3-methyl-5-hydroxy-6-methoxy-1,4-benzoquinone => Ubiquinone. 2-Hexaprenyl-3-methyl-5-hydroxy-6-methoxy-1,4-benzoquinone + S-Adenosyl-L-methionine <=> Ubiquinone-6 + S-Adenosyl-L-homocysteine (R02175, EC 2.1.1.64). Catalysed by polyprenyldihydroxybenzoate methyltransferase / 3-demethylubiquinol 3-O-methyltransferase: 136037161.
  S-Adenosyl-L-methionine + 3-Demethylubiquinone-9 <=> S-Adenosyl-L-homocysteine + Ubiquinone-9 (R07235, EC 2.1.1.64). Catalysed by polyprenyldihydroxybenzoate methyltransferase / 3-demethylubiquinol 3-O-methyltransferase: 136037161.
  2-Polyprenyl-6-methoxyphenol + Oxygen <=> 2-Polyprenyl-6-methoxy-1,4-benzoquinone + H2O (R08773, EC 1.14.13.-). Catalysed by 4-hydroxy-3-polyprenylbenzoate 5-hydroxylase / 2-methoxy-6-polyprenylphenol 4-hydroxylase: Coq6.
  2-Polyprenyl-6-methoxy-1,4-benzoquinone + S-Adenosyl-L-methionine <=> 2-Polyprenyl-3-methyl-6-methoxy-1,4-benzoquinone + S-Adenosyl-L-homocysteine (R08774). Catalysed by 2-methoxy-6-polyprenyl-1,4-benzoquinol methylase: Coq5.

Modules complete in this genome
  Ubiquinone biosynthesis, eukaryotes, 4-hydroxybenzoate + polyprenyl-PP => ubiquinone (M00128)
